Organism: Pseudomonas abyssi. Proteins placed by automatic annotation (unreviewed entries).

Member: D-alanine--D-alanine ligase (EC 6.3.2.4). Genes: ddl (CNQ84_06135, A0A2A3MLE0), ddl (ASB58_01910, A0A395R7R0)
  2 D-alanine + ATP = D-alanyl-D-alanine + ADP + phosphate + H(+) [RHEA:11224]
Member: UDP-N-acetylmuramate dehydrogenase (EC 1.3.1.98). Genes: murB (CNQ84_09635, A0A2A3MI76), murB (ASB58_09395, A0A395R589), murB (ASB58_04905, A0A395R9D6)
  UDP-N-acetyl-alpha-D-muramate + NADP(+) = UDP-N-acetyl-3-O-(1-carboxyvinyl)-alpha-D-glucosamine + NADPH + H(+) [RHEA:12248]
Member: glutamate racemase (EC 5.1.1.3). Genes: murI (CNQ84_02110, A0A2A3MMY8)
  L-glutamate = D-glutamate [RHEA:12813]
Member: UDP-N-acetylmuramoyl-L-alanine--D-glutamate ligase (EC 6.3.2.9). Genes: murD (CNQ84_06115, A0A2A3MKI0), murD (ASB58_01890, A0A395R7X3)
  UDP-N-acetyl-alpha-D-muramoyl-L-alanine + D-glutamate + ATP = UDP-N-acetyl-alpha-D-muramoyl-L-alanyl-D-glutamate + ADP + phosphate + H(+) [RHEA:16429]
Member: UDP-N-acetylglucosamine 1-carboxyvinyltransferase (EC 2.5.1.7). Genes: murA (CNQ84_01530, A0A2A3MMM9), murA (ASB58_12100, A0A395R3F2)
  phosphoenolpyruvate + UDP-N-acetyl-alpha-D-glucosamine = UDP-N-acetyl-3-O-(1-carboxyvinyl)-alpha-D-glucosamine + phosphate [RHEA:18681]
Member: UDP-N-acetylmuramate--L-alanine ligase (EC 6.3.2.8). Genes: murC (CNQ84_06130, A0A2A3MKN7), murC (ASB58_01905, A0A395R7T4)
  UDP-N-acetyl-alpha-D-muramate + L-alanine + ATP = UDP-N-acetyl-alpha-D-muramoyl-L-alanine + ADP + phosphate + H(+) [RHEA:23372]
Member: UDP-N-acetylmuramoyl-L-alanyl-D-glutamate--2,6-diaminopimelate ligase (EC 6.3.2.13). Genes: murE (CNQ84_06100, A0A2A3MKV2), murE (ASB58_01875, A0A395R7Q1)
  UDP-N-acetyl-alpha-D-muramoyl-L-alanyl-D-glutamate + meso-2,6-diaminopimelate + ATP = UDP-N-acetyl-alpha-D-muramoyl-L-alanyl-gamma-D-glutamyl-meso-2,6-diaminopimelate + ADP + phosphate + H(+) [RHEA:23676]
Member: peptidoglycan glycosyltransferase (EC 2.4.99.28). Genes: mtgA (CNQ84_19110, A0A2A3MCP4), mrcB (CNQ84_17180, A0A2A3MDL0), CNQ84_08305 (A0A2A3MIH2), ftsW (CNQ84_06120, A0A2A3MKM4), mrdB (CNQ84_03195, A0A2A3ML62), mtgA (ASB58_17695, A0A395QY86), ASB58_14365 (A0A395R1Z2)
  [GlcNAc-(1->4)-Mur2Ac(oyl-L-Ala-gamma-D-Glu-L-Lys-D-Ala-D-Ala)](n)-di-trans,octa-cis-undecaprenyl diphosphate + beta-D-GlcNAc-(1->4)-Mur2Ac(oyl-L-Ala-gamma-D-Glu-L-Lys-D-Ala-D-Ala)-di-trans,octa-cis-undecaprenyl diphosphate = [GlcNAc-(1->4)-Mur2Ac(oyl-L-Ala-gamma-D-Glu-L-Lys-D-Ala-D-Ala)](n+1)-di-trans,octa-cis-undecaprenyl diphosphate + di-trans,octa-cis-undecaprenyl diphosphate + H(+) [RHEA:23708]
Member: UDP-N-acetylmuramoyl-tripeptide--D-alanyl-D-alanine ligase (EC 6.3.2.10). Genes: murF (CNQ84_06105, A0A2A3MKL6), murF (ASB58_01880, A0A395R7R8)
  D-alanyl-D-alanine + UDP-N-acetyl-alpha-D-muramoyl-L-alanyl-gamma-D-glutamyl-meso-2,6-diaminopimelate + ATP = UDP-N-acetyl-alpha-D-muramoyl-L-alanyl-gamma-D-glutamyl-meso-2,6-diaminopimeloyl-D-alanyl-D-alanine + ADP + phosphate + H(+) [RHEA:28374]
Member: phospho-N-acetylmuramoyl-pentapeptide-transferase (EC 2.7.8.13). Genes: mraY (CNQ84_06110, A0A2A3MKJ8)
  UDP-N-acetyl-alpha-D-muramoyl-L-alanyl-gamma-D-glutamyl-meso-2,6-diaminopimeloyl-D-alanyl-D-alanine + di-trans,octa-cis-undecaprenyl phosphate = di-trans,octa-cis-undecaprenyl diphospho-N-acetyl-alpha-D-muramoyl-L-alanyl-D-glutamyl-meso-2,6-diaminopimeloyl-D-alanyl-D-alanine + UMP [RHEA:28386]
Member: undecaprenyldiphospho-muramoylpentapeptide beta-N-acetylglucosaminyltransferase (EC 2.4.1.227). Genes: murG (CNQ84_06125, A0A2A3MKN5), murG (ASB58_01900, A0A395R7S5)
  di-trans,octa-cis-undecaprenyl diphospho-N-acetyl-alpha-D-muramoyl-L-alanyl-D-glutamyl-meso-2,6-diaminopimeloyl-D-alanyl-D-alanine + UDP-N-acetyl-alpha-D-glucosamine = di-trans,octa-cis-undecaprenyl diphospho-[N-acetyl-alpha-D-glucosaminyl-(1->4)]-N-acetyl-alpha-D-muramoyl-L-alanyl-D-glutamyl-meso-2,6-diaminopimeloyl-D-alanyl-D-alanine + UDP + H(+) [RHEA:31227]
Other members. Genes: CNQ84_12090 (A0A2A3MGZ3), CNQ84_09485 (A0A2A3MHP1), ftsI (CNQ84_06095, A0A2A3MKL4), mviN (CNQ84_06260, A0A2A3MKM5), mrdA (CNQ84_03190, A0A2A3ML54), CNQ84_03210 (A0A2A3MLH4), CNQ84_01355 (A0A2A3MMP4), CNQ84_01440 (A0A2A3MNB6), ASB58_11950 (A0A395R4N7), ASB58_04755 (A0A395R984), murJ (ASB58_02035, A0A395RAZ9), ASB58_02800 (A0A395RB14), ASB58_16245 (A0ACD6B2L9), ASB58_06250 (A0ACD6B364), mraY (ASB58_01885, A0ACD6B457), ftsW (ASB58_01895, A0ACD6B462), ftsI (ASB58_01870, A0ACD6B470), mrdA (ASB58_02780, A0ACD6B4B5), mrdB (ASB58_02785, A0ACD6B4C1), ASB58_11865 (A0ACD6B4P7), murI (ASB58_12680, A0ACD6B4T6)

Pathway: peptidoglycan biosynthesis (cell wall biogenesis) in Pseudomonas abyssi.
